Organism: Saimiri boliviensis boliviensis. Proteins placed by automatic annotation (unreviewed entries).

Sub-pathway: N-acetylputrescine from putrescine
Step 1 of 1: diamine N-acetyltransferase (EC 2.3.1.57). Genes: ENSSBOG00000023952.1 (A0A2K6T433)
  an alkane-alpha,omega-diamine + acetyl-CoA = an N-acetylalkane-alpha,omega-diamine + CoA + H(+) [RHEA:11116]
  spermidine + acetyl-CoA = N(1)-acetylspermidine + CoA + H(+) [RHEA:28150]
  spermine + acetyl-CoA = N(1)-acetylspermine + CoA + H(+) [RHEA:33099]
Step 1 of 1: diamine N-acetyltransferase (EC 2.3.1.57). Genes: ENSSBOG00000023952.1 (A0A2K6T406)
  an alkane-alpha,omega-diamine + acetyl-CoA = an N-acetylalkane-alpha,omega-diamine + CoA + H(+) [RHEA:11116]
  spermine + acetyl-CoA = N(1)-acetylspermine + CoA + H(+) [RHEA:33099]
  spermidine + acetyl-CoA = N(1)-acetylspermidine + CoA + H(+) [RHEA:28150]

Pathway: putrescine degradation (amine and polyamine degradation) in Saimiri boliviensis boliviensis.
